EMBL GEMs Salinihabitans flavidus DSM 27842: Purine and Pyrimidine Biosynthesis
Organism: Salinihabitans flavidus DSM 27842
19 reactions and 19 genes.
The model file names no subsystems; reactions are grouped by the subsystem or pathway that their identifiers have in BiGG, VMH, KEGG or MetaCyc, so a group may be only a fragment of its pathway.

1. Adenylosuccinate synthase, EC 6.3.4.4
   L-Aspartate + GTP + IMP -> N6-(1,2-Dicarboxyethyl)-AMP + GDP + 2 H+ + Phosphate  (cytosol)
   Genes: WP_093117657.1

2. Adenylsuccinate lyase, EC 4.3.2.2
   N6-(1,2-Dicarboxyethyl)-AMP <-> AMP + Fumarate  (cytosol)
   Genes: WP_093117772.1

3. Adenylosuccinate lyase, EC 4.3.2.2
   (S)-2-[5-Amino-1-(5-phospho-D-ribosyl)imidazole-4-carboxamido]succinate <-> 5-Amino-1-(5-Phospho-D-ribosyl)imidazole-4-carboxamide + Fumarate  (cytosol)
   Genes: WP_093117772.1

4. Phosphoribosylaminoimidazolecarboxamide formyltransferase, EC 2.1.2.3
   10-Formyltetrahydrofolate + 5-Amino-1-(5-Phospho-D-ribosyl)imidazole-4-carboxamide <-> 5-Formamido-1-(5-phospho-D-ribosyl)imidazole-4-carboxamide + 5,6,7,8-Tetrahydrofolate  (cytosol)
   Genes: WP_093118057.1

5. IMP cyclohydrolase, EC 3.5.4.10
   H2O + IMP <-> 5-Formamido-1-(5-phospho-D-ribosyl)imidazole-4-carboxamide  (cytosol)
   Genes: WP_093118057.1

6. Phosphoribosylglycinamide formyltransferase, EC 2.1.2.2
   10-Formyltetrahydrofolate + N1-(5-Phospho-D-ribosyl)glycinamide <-> N2-Formyl-N1-(5-phospho-D-ribosyl)glycinamide + H+ + 5,6,7,8-Tetrahydrofolate  (cytosol)
   Genes: WP_093118929.1

7. Aspartate carbamoyltransferase, EC 2.1.3.2
   L-Aspartate + Carbamoyl phosphate -> N-Carbamoyl-L-aspartate + H+ + Phosphate  (cytosol)
   Genes: WP_093118183.1

8. Dihydroorotase, EC 3.5.2.3
   (S)-Dihydroorotate + H2O <-> N-Carbamoyl-L-aspartate + H+  (cytosol)
   Genes: WP_093118189.1 or WP_093119566.1

9. CTP synthase (glutamine), EC 6.3.4.2
   ATP + L-Glutamine + H2O + UTP -> ADP + CTP + L-Glutamate + 2 H+ + Phosphate  (cytosol)
   Genes: WP_093117524.1

10. Dihydroorotic acid (menaquinone-8)
   (S)-Dihydroorotate + Menaquinone 8 -> Menaquinol 8 + Orotate  (cytosol)

11. Orotate phosphoribosyltransferase, EC 2.4.2.10
   Orotidine 5'-phosphate + Diphosphate <-> Orotate + 5-Phospho-alpha-D-ribose 1-diphosphate  (cytosol)
   Genes: WP_093119567.1

12. Glutamine phosphoribosyldiphosphate amidotransferase, EC 2.4.2.14
   L-Glutamine + H2O + 5-Phospho-alpha-D-ribose 1-diphosphate -> L-Glutamate + Diphosphate + 5-Phospho-beta-D-ribosylamine  (cytosol)
   Genes: WP_093116948.1

13. Phosphoribosylglycinamide synthase, EC 6.3.4.13
   ATP + Glycine + 5-Phospho-beta-D-ribosylamine <-> ADP + N1-(5-Phospho-D-ribosyl)glycinamide + H+ + Phosphate  (cytosol)
   Genes: WP_093115261.1 or WP_093118927.1

14. IMP dehydrogenase, EC 1.1.1.205
   H2O + IMP + NAD+ -> H+ + NADH + Xanthosine 5'-phosphate  (cytosol)
   Genes: WP_093116439.1 or WP_093120127.1 or WP_093120483.1

15. GMP synthase, EC 6.3.5.2
   ATP + Ammonium + Xanthosine 5'-phosphate -> AMP + GMP + 2 H+ + Diphosphate  (cytosol)
   Genes: WP_093117506.1

16. GMP synthase, EC 6.3.5.2
   ATP + L-Glutamine + H2O + Xanthosine 5'-phosphate -> AMP + L-Glutamate + GMP + 2 H+ + Diphosphate  (cytosol)
   Genes: WP_093115652.1 or WP_093117506.1

17. Orotidine-5'-phosphate decarboxylase, EC 4.1.1.23
   H+ + Orotidine 5'-phosphate -> CO2 + UMP  (cytosol)
   Genes: WP_093117915.1

18. Phosphoribosylaminoimidazole synthase, EC 6.3.3.1
   ATP + 2-(Formamido)-N1-(5-phospho-D-ribosyl)acetamidine -> ADP + 5-amino-1-(5-phospho-D-ribosyl)imidazole + 2 H+ + Phosphate  (cytosol)
   Genes: WP_093118927.1

19. Phosphoribosylaminoimidazolesuccinocarboxamide synthase, EC 6.3.2.6
   5-amino-1-(5-phospho-D-ribosyl)imidazole-4-carboxylate + L-Aspartate + ATP -> (S)-2-[5-Amino-1-(5-phospho-D-ribosyl)imidazole-4-carboxamido]succinate + ADP + H+ + Phosphate  (cytosol)
   Genes: WP_093115763.1